Organism: Youngiibacter fragilis 232.1. Proteins placed by automatic annotation (unreviewed entries).

Member: tRNA (guanine(46)-N(7))-methyltransferase (EC 2.1.1.33). Genes: trmB (T472_0202900, V7I8D0)
  guanosine(46) in tRNA + S-adenosyl-L-methionine = N(7)-methylguanosine(46) in tRNA + S-adenosyl-L-homocysteine [RHEA:42708]

Pathway: N(7)-methylguanine-tRNA biosynthesis (trna modification) in Youngiibacter fragilis 232.1.
